A KEGG organism pathway
Organism: Taylorella equigenitalis 14/56 (Prokaryotes > Bacteria > Betaproteobacteria > Taylorella)
Genes are placed on KEGG's reference pathway by orthology. The organism may not use every step.

[Reaction sequence 1 (genes listed for only part of it)]
Step 1: Tetrahydrofolate <=> 5,10-Methylenetetrahydrofolate. 5,10-Methylenetetrahydrofolate + Glycine + H2O <=> Tetrahydrofolate + L-Serine (R00945, EC 2.1.2.1). Catalysed by glycine hydroxymethyltransferase: glyA (KUK_0292).
Step 2: 5,10-Methylenetetrahydrofolate <=> 5,10-Methenyltetrahydrofolate. 5,10-Methylenetetrahydrofolate + NADP+ <=> 5,10-Methenyltetrahydrofolate + NADPH (R01220, EC 1.5.1.5). Catalysed by methylenetetrahydrofolate dehydrogenase (NADP+) / methenyltetrahydrofolate cyclohydrolase: folD (KUK_0616).
Step 3: 5,10-Methenyltetrahydrofolate <=> 10-Formyltetrahydrofolate. 5,10-Methenyltetrahydrofolate + H2O <=> 10-Formyltetrahydrofolate + H+ (R01655, EC 3.5.4.9). Catalysed by methylenetetrahydrofolate dehydrogenase (NADP+) / methenyltetrahydrofolate cyclohydrolase: folD.
Step 4: 10-Formyltetrahydrofolate <=> Tetrahydrofolate. Reaction R00943. No gene is listed for this step.

[Further reactions]
* Tetrahydrofolate <=> 5,10-Methylenetetrahydrofolate. [Protein]-S8-aminomethyldihydrolipoyllysine + Tetrahydrofolate <=> Dihydrolipoylprotein + 5,10-Methylenetetrahydrofolate + Ammonia (R04125, EC 2.1.2.10). Catalysed by glycine cleavage system T protein (aminomethyltransferase): gcvT (KUK_0940).
* 5,10-Methylenetetrahydrofolate <=> Dihydrofolate. dUMP + 5,10-Methylenetetrahydrofolate <=> Dihydrofolate + dTMP (R02101, EC 2.1.1.45). Catalysed by thymidylate synthase: KUK_0937.
* Dihydrofolate <=> Tetrahydrofolate. Tetrahydrofolate + NAD+ <=> Dihydrofolate + NADH + H+ (R00936, EC 1.5.1.3). Catalysed by dihydrofolate reductase: folA (KUK_0936).
* Dihydrofolate <=> Tetrahydrofolate. Tetrahydrofolate + NADP+ <=> Dihydrofolate + NADPH + H+ (R00939, EC 1.5.1.3). Catalysed by dihydrofolate reductase: folA.
* 5,10-Methenyltetrahydrofolate => Folinic acid. Folinic acid <=> 5,10-Methenyltetrahydrofolate + H2O (R02300, EC 2.1.2.10). Catalysed by glycine cleavage system T protein (aminomethyltransferase): gcvT.
* Folinic acid => 5,10-Methenyltetrahydrofolate. ATP + Folinic acid + H+ <=> ADP + Orthophosphate + 5,10-Methenyltetrahydrofolate (R02301, EC 6.3.3.2). Catalysed by 5-formyltetrahydrofolate cyclo-ligase: KUK_0259.
* 5,10-Methenyltetrahydrofolate => Tetrahydrofolate. 5'-Phosphoribosylglycinamide + 5,10-Methenyltetrahydrofolate + H2O <=> 5'-Phosphoribosyl-N-formylglycinamide + Tetrahydrofolate (R04326, EC 2.1.2.2). Catalysed by phosphoribosylglycinamide formyltransferase 1: purN (KUK_1509).
* 10-Formyltetrahydrofolate => Tetrahydrofolate. 10-Formyltetrahydrofolate + H2O <=> Formate + Tetrahydrofolate (R00944, EC 3.5.1.10). Catalysed by formyltetrahydrofolate deformylase: purU (KUK_0959).
* 10-Formyltetrahydrofolate => Tetrahydrofolate. L-Methionyl-tRNA + 10-Formyltetrahydrofolate <=> Tetrahydrofolate + N-Formylmethionyl-tRNA (R03940, EC 2.1.2.9). Catalysed by methionyl-tRNA formyltransferase: fmt (KUK_1082).
* 10-Formyltetrahydrofolate <=> Tetrahydrofolate. 10-Formyltetrahydrofolate + 5'-Phosphoribosylglycinamide <=> Tetrahydrofolate + 5'-Phosphoribosyl-N-formylglycinamide (R04325, EC 2.1.2.2). Catalysed by phosphoribosylglycinamide formyltransferase 1: purN.
* 10-Formyltetrahydrofolate <=> Tetrahydrofolate. 10-Formyltetrahydrofolate + 1-(5'-Phosphoribosyl)-5-amino-4-imidazolecarboxamide <=> Tetrahydrofolate + 1-(5'-Phosphoribosyl)-5-formamido-4-imidazolecarboxamide (R04560, EC 2.1.2.3). Catalysed by phosphoribosylaminoimidazolecarboxamide formyltransferase / IMP cyclohydrolase: purH (KUK_1335).
* Folate => Tetrahydrofolate. Tetrahydrofolate + 2 NAD+ <=> Folate + 2 NADH + 2 H+ (R00937, EC 1.5.1.3). Catalysed by dihydrofolate reductase: folA.
* Folate => Tetrahydrofolate. Tetrahydrofolate + 2 NADP+ <=> Folate + 2 NADPH + 2 H+ (R00940, EC 1.5.1.3). Catalysed by dihydrofolate reductase: folA.
* Folate <=> Dihydrofolate. Dihydrofolate + NAD+ <=> Folate + NADH + H+ (R02235, EC 1.5.1.3). Catalysed by dihydrofolate reductase: folA.
* Folate <=> Dihydrofolate. Dihydrofolate + NADP+ <=> Folate + NADPH + H+ (R02236, EC 1.5.1.3). Catalysed by dihydrofolate reductase: folA.

The pathway described above: One carbon pool by folate - Taylorella equigenitalis 14/56
KEGG pathway teg00670
Class: Metabolism > Metabolism of cofactors and vitamins

[Modules complete in this genome]
* Tetrahydrofolate biosynthesis, GTP => THF (M00126)
* Glycine cleavage system (M00621)
